7,8-dihydroneopterin triphosphate biosynthesis in Marinobacter lipolyticus SM19

Class: Cofactor biosynthesis. Proteins placed by automatic annotation (unreviewed entries).

Sub-pathway: 7,8-dihydroneopterin triphosphate from GTP
Step 1 of 1: GTP cyclohydrolase I (EC 3.5.4.16). Genes: folE (MARLIPOL_09696, R8B004)
  GTP + H2O = 7,8-dihydroneopterin 3'-triphosphate + formate + H(+) [RHEA:17473]
